# RNA biosynthesis > RNA polymerase II-dependent transcription > transcription co-activation > SAGA complex > HAT histone acetyltransferase module > component SGF29

Organism: Brassica napus
Source: MapMan bin assignment (PLAZA 5.0)

Genes assigned to this bin (5):
A02p35490, A06p41160, C02p54210, C02p54270, C07p36500

Identifier: 15.3.4.3.1.4
Parent bin: RNA biosynthesis > RNA polymerase II-dependent transcription > transcription co-activation > SAGA complex > HAT histone acetyltransferase module
